GMP biosynthesis in Rahnella woolbedingensis

Class: Purine metabolism. Proteins placed by automatic annotation (unreviewed entries).

Sub-pathway: GMP from XMP (L-Gln route)
Step 1 of 1: GMP synthase (glutamine-hydrolyzing) (EC 6.3.5.2). Genes: guaA (D6C13_04990, A0A419NCH0)
  XMP + L-glutamine + ATP + H2O = GMP + L-glutamate + AMP + diphosphate + 2 H(+) [RHEA:11680]
